Organism: Selaginella moellendorffii
Source: MapMan bin assignment (PLAZA 5.0)

Genes assigned to this bin (5):
SMO118G0127, SMO119G0364, SMO223G0012, SMO307G0009, SMO358G0329

MapMan bin: Multi-process regulation > calcium-dependent signalling > CBL-CIPK calcium sensor and kinase complex > CBL-dependent protein kinase (CIPK)
Identifier: 27.7.6.2
Parent bin: Multi-process regulation > calcium-dependent signalling > CBL-CIPK calcium sensor and kinase complex
